Disease: Bethlem myopathy 2
Species: Mus musculus
Database: Rat Genome Database disease ontology annotations
Description: A Bethlem myopathy characterized by congenital hypotonia, myopathy and delayed motor development with eventual ambulation that has material basis in heterozygous mutation in the COL12A1 gene on chromosome 6q.
Identifier: DOID:0061201
Synonyms: BTHLM2; EDS, myopathic type; EDSMYP; EHLERS-DANLOS SYNDROME, MYOPATHIC TYPE
Parent terms: is a Bethlem myopathy; is a autosomal dominant disease
Evidence codes: ISO sequence orthology

Genes annotated directly (3):
- Col4a2 (collagen, type IV, alpha 2): ISO from ClinVar PMID:22209247
- Col12a1 (collagen, type XII, alpha 1): ISO from OMIM; ISO from ClinVar PMID:10612821
- Nog (noggin): ISO from ClinVar PMID:25741868
